Organism: Cladophialophora immunda. Proteins placed by automatic annotation (unreviewed entries).

Member: acyl-CoA oxidase (EC 1.3.3.6). Genes: PV07_10471 (A0A0D2C0A8), PV07_02899 (A0A0D2CME2), PV07_00394 (A0A0D2DCY7), PV07_00689 (A0A0D2DDV1)
  a 2,3-saturated acyl-CoA + O2 = a (2E)-enoyl-CoA + H2O2 [RHEA:38959]
Other members. Genes: PV07_10721 (A0A0D2C192)

Pathway: peroxisomal fatty acid beta-oxidation (lipid metabolism) in Cladophialophora immunda.
